EMBL GEMs Cryobacterium arcticum PAMC 27867: Citric Acid Cycle
Organism: Cryobacterium arcticum PAMC 27867
13 reactions and 18 genes.
The model file names no subsystems; reactions are grouped by the subsystem or pathway that their identifiers have in BiGG, VMH, KEGG or MetaCyc, so a group may be only a fragment of its pathway.

reaction | equation | compartment | EC | gene rule | PMID
AKGDb: Oxoglutarate dehydrogenase (dihydrolipoamide S-succinyltransferase) | CoA + S Succinyldihydrolipoamide => Succinyl-CoA + Dihydrolipoamide | cytosol | 2.3.1.61 | WP_066595294.1 or WP_066598619.1 | -
SUCOAS: Succinyl-CoA synthetase (ADP-forming) | ATP + CoA + Succinate <=> ADP + Phosphate + Succinyl-CoA | cytosol | 6.2.1.5 | WP_066597484.1 and WP_066597486.1 | -
FRD3: Fumarate reductase | 2-Demethylmenaquinol 8 + Fumarate => 2-Demethylmenaquinone 8 + Succinate | cytosol | 1.3.99.1 | WP_066592982.1 and WP_066592985.1 and WP_066592988.1 and WP_084020612.1 | -
FUM: Fumarase | Fumarate + H2O <=> L-Malate | cytosol | 4.2.1.2 | WP_084021059.1 | -
MDH: Malate dehydrogenase | L-Malate + NAD+ <=> H+ + NADH + Oxaloacetate | cytosol | 1.1.1.37 | WP_066593693.1 or WP_066595968.1 | -
CS: Citrate synthase | Acetyl-CoA + H2O + Oxaloacetate => Citrate + CoA + H+ | cytosol | 2.3.3.3 | WP_066593370.1 or WP_066598272.1 or WP_084021372.1 | -
ACONT: Aconitase | Citrate <=> Isocitrate | cytosol | 4.2.1.3 | WP_066595774.1 | -
ICDHyr: Isocitrate dehydrogenase (NADP) | Isocitrate + NADP+ <=> 2-Oxoglutarate + CO2 + NADPH | cytosol | 1.1.1.42 | WP_066597465.1 | -
OXGDC: 2 oxoglutarate decarboxylase | 2-Oxoglutarate + H+ => CO2 + Succinic semialdehyde | cytosol | 4.1.1.71 | WP_084020638.1 | -
MDH2: Malate dehydrogenase (ubiquinone 8 as acceptor) | L-Malate + Ubiquinone-8 => Oxaloacetate + Ubiquinol-8 | cytosol | - | WP_084020569.1 | -
MDH3: Malate dehydrogenase (menaquinone 8 as acceptor) | L-Malate + Menaquinone 8 => Menaquinol 8 + Oxaloacetate | cytosol | - | WP_084020569.1 | -
FRD2: Fumarate reductase | Fumarate + Menaquinol 8 => Menaquinone 8 + Succinate | cytosol | - | WP_066592982.1 and WP_066592985.1 and WP_066592988.1 and WP_084020612.1 | -
SUCD1: Succinate dehydrogenase | FADH2 + Fumarate => FAD + Succinate | cytosol | 1.3.5.1 | WP_066592982.1 and WP_066592985.1 and WP_066592988.1 and WP_084020612.1 | -

Genes: WP_066595774.1, WP_066595294.1, WP_066598619.1, WP_066593370.1, WP_066598272.1, WP_084021372.1, WP_066592982.1, WP_066592985.1, WP_066592988.1, WP_084020612.1, WP_084021059.1, WP_066597465.1, WP_066593693.1, WP_066595968.1, WP_084020569.1, WP_084020638.1, WP_066597484.1, WP_066597486.1